Arachidonic acid metabolism - Thamnophis sirtalis (common garter snake)
KEGG pathway tsr00590
Organism: Thamnophis sirtalis (common garter snake) (Eukaryotes > Animals > Reptiles > Squamata)
Derived from the reference map by orthology, which does not show that the pathway is active here.
Only part of this genome's gene assignments is listed here.
Class: Metabolism > Lipid metabolism

## Reactions
  Phosphatidylcholine <=> Arachidonate. Phosphatidylcholine + H2O <=> 1-Acyl-sn-glycero-3-phosphocholine + Arachidonate (R01317, EC 3.1.1.4). Catalysed by secretory phospholipase A2: 106541061, PLA2G10 (106551534), 106552964; phospholipase B1, membrane-associated: PLB1 (106538236); cytosolic phospholipase A2: 106540727, 106547743; HRAS-like suppressor 3: 106550446.
  Arachidonate => Prostaglandin G2. Arachidonate + 2 Oxygen <=> Prostaglandin G2 (R01590, EC 1.14.99.1). Catalysed by prostaglandin-endoperoxide synthase 2: PTGS2 (106542642).
  Prostaglandin G2 => Prostaglandin H2. Prostaglandin H2 + Acceptor + H2O <=> Prostaglandin G2 + Reduced acceptor (R00073, EC 1.14.99.1). Catalysed by prostaglandin-endoperoxide synthase 2: PTGS2.
  Prostaglandin F2alpha => 15-Keto-prostaglandin F2alpha. Prostaglandin F2alpha + NAD+ <=> 15-Keto-prostaglandin F2alpha + NADH + H+ (R02683, EC 1.1.1.141). Catalysed by 15-hydroxyprostaglandin dehydrogenase (NAD): HPGD (106540211).
  Prostaglandin H2 <=> Prostaglandin E2 (R02265, EC 5.3.99.3). Catalysed by microsomal prostaglandin-E synthase 2: PTGES2 (106554132); microsomal prostaglandin-E synthase 1: PTGES (106538416); cytosolic prostaglandin-E synthase: PTGES3 (106545326).
  Prostaglandin E2 => (5Z,13E)-11alpha-Hydroxy-9,15-dioxoprost-5,13-dienoate. Prostaglandin E2 + NAD+ <=> (5Z,13E)-11alpha-Hydroxy-9,15-dioxoprost-5,13-dienoate + NADH + H+ (R02580, EC 1.1.1.141). Catalysed by 15-hydroxyprostaglandin dehydrogenase (NAD): HPGD.
  (5Z,13E)-11alpha-Hydroxy-9,15-dioxoprost-5,13-dienoate => (5Z)-11alpha-Hydroxy-9,15-dioxoprostanoate. (5Z)-11alpha-Hydroxy-9,15-dioxoprostanoate + NAD+ <=> (5Z,13E)-11alpha-Hydroxy-9,15-dioxoprost-5,13-dienoate + NADH + H+ (R04556, EC 1.3.1.48). Catalysed by prostaglandin reductase 3: PTGR3 (106547824); prostaglandin reductase 1: PTGR1 (106555381); prostaglandin reductase 2: PTGR2 (106541802).
  (5Z,13E)-11alpha-Hydroxy-9,15-dioxoprost-5,13-dienoate => (5Z)-11alpha-Hydroxy-9,15-dioxoprostanoate. (5Z)-11alpha-Hydroxy-9,15-dioxoprostanoate + NADP+ <=> (5Z,13E)-11alpha-Hydroxy-9,15-dioxoprost-5,13-dienoate + NADPH + H+ (R04557, EC 1.3.1.48). Catalysed by prostaglandin reductase 3: PTGR3; prostaglandin reductase 1: PTGR1; prostaglandin reductase 2: PTGR2.
  Prostaglandin E2 => Prostaglandin F2alpha. Prostaglandin F2alpha + NADP+ <=> Prostaglandin E2 + NADPH + H+ (R02581, EC 1.1.1.184, 1.1.1.189). Catalysed by carbonyl reductase 1: 106549473.
  Prostaglandin H2 <=> Prostaglandin I2 (R02267, EC 5.3.99.4). Catalysed by prostacyclin synthase: PTGIS (106539549).
  Prostaglandin H2 <=> Thromboxane A2 (R02268, EC 5.3.99.5). Catalysed by thromboxane-A synthase: TBXAS1 (106543013).
  Arachidonate => 15(S)-HPETE. Arachidonate + Oxygen <=> 15(S)-HPETE (R01593, EC 1.13.11.33). Catalysed by arachidonate 15-lipoxygenase (second type) / 8-lipoxygenase (S-type): 106553882.
  15(S)-HPETE => (15S)-15-Hydroxy-5,8,11-cis-13-trans-eicosatetraenoate. 2 Glutathione + 15(S)-HPETE <=> Glutathione disulfide + (15S)-15-Hydroxy-5,8,11-cis-13-trans-eicosatetraenoate + H2O (R07035, EC 1.11.1.12). Catalysed by phospholipid-hydroperoxide glutathione peroxidase: GPX4 (106550757).
  15(S)-HPETE <=> 15H-11,12-EETA (R07042, EC 1.14.14.1). Catalysed by cytochrome P450 family 2 subfamily C: 106538299.
  15(S)-HPETE <=> 11H-14,15-EETA (R07043, EC 1.14.14.1). Catalysed by cytochrome P450 family 2 subfamily C: 106538299.
  Arachidonate => 5(S)-HPETE. Arachidonate + Oxygen <=> 5(S)-HPETE (R01595, EC 1.13.11.34). Catalysed by arachidonate 5-lipoxygenase: ALOX5 (106553343).
  5(S)-HPETE => Leukotriene A4. 5(S)-HPETE <=> Leukotriene A4 + H2O (R03058, EC 1.13.11.34). Catalysed by arachidonate 5-lipoxygenase: ALOX5.
  Leukotriene A4 => Leukotriene B4. Leukotriene A4 + H2O <=> Leukotriene B4 (R03057, EC 3.3.2.6). Catalysed by leukotriene-A4 hydrolase: LTA4H (106537409).
  Leukotriene B4 => 12-Keto-leukotriene B4. Leukotriene B4 + NAD+ <=> 12-Keto-leukotriene B4 + H+ + NADH (R03863, EC 1.3.1.48). Catalysed by prostaglandin reductase 3: PTGR3; prostaglandin reductase 1: PTGR1; prostaglandin reductase 2: PTGR2.
  Leukotriene B4 => 12-Keto-leukotriene B4. Leukotriene B4 + NADP+ <=> 12-Keto-leukotriene B4 + H+ + NADPH (R03864, EC 1.3.1.48). Catalysed by prostaglandin reductase 3: PTGR3; prostaglandin reductase 1: PTGR1; prostaglandin reductase 2: PTGR2.
  Leukotriene A4 => Leukotriene C4. Leukotriene A4 + Glutathione <=> Leukotriene C4 (R03059, EC 4.4.1.20). Catalysed by leukotriene-C4 synthase: LTC4S (106538648).
  Leukotriene C4 => Leukotriene D4. Leukotriene C4 + H2O <=> Leukotriene D4 + L-Glutamate (R09875, EC 3.4.19.14). Catalysed by gamma-glutamyltranspeptidase / glutathione hydrolase / leukotriene-C4 hydrolase: GGT5 (106551286), GGT1 (106551288).
  5(S)-HPETE => 5(S)-HETE. 2 Glutathione + 5(S)-HPETE <=> Glutathione disulfide + 5(S)-HETE + H2O (R07034, EC 1.11.1.12). Catalysed by phospholipid-hydroperoxide glutathione peroxidase: GPX4.
  12(S)-HPETE => 12(S)-HETE. 2 Glutathione + 12(S)-HPETE <=> Glutathione disulfide + 12(S)-HETE + H2O (R13043, EC 1.11.1.12). Catalysed by phospholipid-hydroperoxide glutathione peroxidase: GPX4.
  Arachidonate => 20-HETE. Arachidonate + [Reduced NADPH---hemoprotein reductase] + Oxygen <=> 20-HETE + [Oxidized NADPH---hemoprotein reductase] + H2O (R07041, EC 1.14.14.80). Catalysed by long-chain fatty acid omega-monooxygenase: CYP2U1 (106551326).
  Arachidonate => 19(S)-HETE. Arachidonate + [Reduced NADPH---hemoprotein reductase] + Oxygen <=> 19(S)-HETE + [Oxidized NADPH---hemoprotein reductase] + H2O (R07046, EC 1.14.14.80). Catalysed by long-chain fatty acid omega-monooxygenase: CYP2U1.
  Arachidonate => 14,15-EET. Arachidonate + Oxygen + NADPH + H+ <=> 14,15-EET + NADP+ + H2O (R07048, EC 1.14.14.1). Catalysed by cytochrome P450 family 2 subfamily C: 106538299.
  14,15-EET => 14,15-DHET. 14,15-EET + H2O <=> 14,15-DHET (R07108, EC 3.3.2.10). Catalysed by soluble epoxide hydrolase / lipid-phosphate phosphatase: EPHX2 (106551030).
  Arachidonate => 11,12-EET. Arachidonate + Oxygen + NADPH + H+ <=> 11,12-EET + NADP+ + H2O (R07050, EC 1.14.14.1). Catalysed by cytochrome P450 family 2 subfamily C: 106538299.
  11,12-EET => 11,12-DHET. 11,12-EET + H2O <=> 11,12-DHET (R07109, EC 3.3.2.10). Catalysed by soluble epoxide hydrolase / lipid-phosphate phosphatase: EPHX2.
  Arachidonate => 8,9-EET. Arachidonate + Oxygen + NADPH + H+ <=> 8,9-EET + NADP+ + H2O (R07051, EC 1.14.14.1). Catalysed by cytochrome P450 family 2 subfamily C: 106538299.
  8,9-EET => 8,9-DHET. 8,9-EET + H2O <=> 8,9-DHET (R07110, EC 3.3.2.10). Catalysed by soluble epoxide hydrolase / lipid-phosphate phosphatase: EPHX2.
  Arachidonate => 5,6-EET. Arachidonate + Oxygen + NADPH + H+ <=> 5,6-EET + NADP+ + H2O (R07052, EC 1.14.14.1). Catalysed by cytochrome P450 family 2 subfamily C: 106538299.
  5,6-EET => 5,6-DHET. 5,6-EET + H2O <=> 5,6-DHET (R07111, EC 3.3.2.10). Catalysed by soluble epoxide hydrolase / lipid-phosphate phosphatase: EPHX2.
  Arachidonate => 8(S)-HPETE. Arachidonate + Oxygen <=> 8(S)-HPETE (R07053, EC 1.13.11.-). Catalysed by arachidonate 15-lipoxygenase (second type) / 8-lipoxygenase (S-type): 106553882.
  Arachidonate => 16(R)-HETE. Arachidonate + Oxygen + NADPH + H+ <=> 16(R)-HETE + NADP+ + H2O (R07054, EC 1.14.14.1). Catalysed by cytochrome P450 family 2 subfamily C: 106538299.
